Protein export - Terrihabitans soli
KEGG pathway tso03060
Organism: Terrihabitans soli (Prokaryotes > Bacteria > Alphaproteobacteria > Terrihabitans)
Genes are placed on KEGG's reference pathway by orthology. The organism may not use every step.
Class: Genetic Information Processing > Folding, sorting and degradation

[Genes]
prlA (IZ6_19270): protein translocase subunit SecY [K03076]
IZ6_19620: hypothetical protein [K03073]
secG (IZ6_17820): preprotein translocase subunit SecG [K03075]
IZ6_18010: hypothetical protein [K03072]
secF (IZ6_18000): protein-export membrane protein SecF [K03074]
IZ6_18020: preprotein translocase subunit YajC [K03210]
yidC (IZ6_27320): membrane protein insertase YidC [K03217]
secA (IZ6_04520): protein translocase subunit SecA [K03070; EC 7.4.2.8]
secB (IZ6_00570): protein-export protein SecB [K03071]
IZ6_02040: hypothetical protein [K03106; EC 3.6.5.4]
ftsY (IZ6_02090): signal recognition particle receptor FtsY [K03110]
IZ6_13250: hypothetical protein [K03116]
IZ6_14430: hypothetical protein [K03116]
IZ6_14440: hypothetical protein [K03117]
tatC (IZ6_14450): Sec-independent protein translocase protein TatC [K03118]
sipF (IZ6_12190): signal peptidase I [K03100; EC 3.4.21.89]
lspA (IZ6_23980): lipoprotein signal peptidase [K03101; EC 3.4.23.36]
